Fatty acid biosynthesis in Pleomorphomonas carboxyditropha

Class: Lipid metabolism. Proteins placed by automatic annotation (unreviewed entries).

Member: enoyl-[acyl-carrier-protein] reductase (NADH) (EC 1.3.1.9). Genes: CJ014_18320 (A0A2G9WUL7), CJ014_13415 (A0A2G9WVG3)
  a 2,3-saturated acyl-[ACP] + NAD(+) = a (2E)-enoyl-[ACP] + NADH + H(+) [RHEA:10240]
Member: beta-ketoacyl-[acyl-carrier-protein] synthase III (EC 2.3.1.180). Genes: fabH (CJ014_02230, A0A2G9X1Y3)
  malonyl-[ACP] + acetyl-CoA + H(+) = 3-oxobutanoyl-[ACP] + CO2 + CoA [RHEA:12080]
Member: 3-hydroxyacyl-[acyl-carrier-protein] dehydratase (EC 4.2.1.59); trans-2-decenoyl-[acyl-carrier-protein] isomerase (EC 5.3.3.14). Genes: fabA (CJ014_18330, A0A2G9WU76)
  a (3R)-hydroxyacyl-[ACP] = a (2E)-enoyl-[ACP] + H2O [RHEA:13097]
  (3R)-hydroxydecanoyl-[ACP] = (2E)-decenoyl-[ACP] + H2O [RHEA:41860]
  (2E)-decenoyl-[ACP] = (3Z)-decenoyl-[ACP] [RHEA:23568]
Member: 3-oxoacyl-[acyl-carrier-protein] reductase (EC 1.1.1.100). Genes: fabG (CJ014_02535, A0A2G9X1Z5)
  a (3R)-hydroxyacyl-[ACP] + NADP(+) = a 3-oxoacyl-[ACP] + NADPH + H(+) [RHEA:17397]
Member: beta-ketoacyl-[acyl-carrier-protein] synthase I (EC 2.3.1.41); beta-ketoacyl-[acyl-carrier-protein] synthase II (EC 2.3.1.179). Genes: fabF (CJ014_10715, A0A2G9WXH7), fabF (CJ014_02525, A0A2G9X228)
  a fatty acyl-[ACP] + malonyl-[ACP] + H(+) = a 3-oxoacyl-[ACP] + holo-[ACP] + CO2 [RHEA:22836]
  (9Z)-hexadecenoyl-[ACP] + malonyl-[ACP] + H(+) = 3-oxo-(11Z)-octadecenoyl-[ACP] + holo-[ACP] + CO2 [RHEA:55040]
Other members. Genes: accB (CJ014_18730, A0A2G9WSS3), acpP (CJ014_02530, A0A2G9X212), CJ014_01000 (A0A2G9X2D8)
